Protoporphyrin-IX biosynthesis in Gaiella occulta

Class: Porphyrin-containing compound metabolism. Proteins placed by automatic annotation (unreviewed entries).

Sub-pathway: 5-aminolevulinate from L-glutamyl-tRNA(Glu)
Step 1 of 2: glutamyl-tRNA reductase (EC 1.2.1.70). Genes: hemA (Gocc_2213, A0A7M2YVM2)
  (S)-4-amino-5-oxopentanoate + tRNA(Glu) + NADP(+) = L-glutamyl-tRNA(Glu) + NADPH + H(+) [RHEA:12344]
Step 2 of 2: glutamate-1-semialdehyde 2,1-aminomutase (EC 5.4.3.8). Genes: hemL (Gocc_3019, A0A7M2YTK1)
  (S)-4-amino-5-oxopentanoate = 5-aminolevulinate [RHEA:14265]

Sub-pathway: coproporphyrinogen-III from 5-aminolevulinate
Step 1 of 4: porphobilinogen synthase (EC 4.2.1.24). Genes: Gocc_3020 (A0A7M2YT09)
  2 5-aminolevulinate = porphobilinogen + 2 H2O + H(+) [RHEA:24064]
Step 3 of 4: uroporphyrinogen-III synthase (EC 4.2.1.75). Genes: Gocc_2215 (A0A7M2YXB8)
  hydroxymethylbilane = uroporphyrinogen III + H2O [RHEA:18965]
Step 4 of 4: uroporphyrinogen decarboxylase (EC 4.1.1.37). Genes: hemE (Gocc_1893, A0A7M2YXW7)
  uroporphyrinogen III + 4 H(+) = coproporphyrinogen III + 4 CO2 [RHEA:19865]
